Trichothecene biosynthesis in Fusarium pseudograminearum CS3096

Class: Sesquiterpene biosynthesis. Proteins placed by automatic annotation (unreviewed entries).

Member: trichodiene synthase (EC 4.2.3.6). Genes: TRI5 (FPSE_12160, K3V774)
  (2E,6E)-farnesyl diphosphate = trichodiene + diphosphate [RHEA:12052]
